Mucin type O-glycan biosynthesis - Xenopus laevis (African clawed frog)
KEGG pathway xla00512
Organism: Xenopus laevis (African clawed frog) (Eukaryotes > Animals > Amphibians > Anura)
The steps and any description are KEGG's general ones. This genome's genes are matched to them by orthology.
Class: Metabolism > Glycan biosynthesis and metabolism

O-glycans are a class of glycans that modify serine or threonine residues of proteins. Biosynthesis of O-glycans starts from the transfer of N-acetylgalactosamine (GalNAc) to serine or threonine. The first GalNAc may be extended with sugars including galactose, N-acetylglucosamine, fucose, or sialic acid, but not mannose, glucose, or xylose. Depending on the sugars added, there are four common O-glycan core structures, cores 1 through 4, and an additional four, cores 5 though 8. Mucins are highly O-glycosylated glycoproteins ubiquitous in mucous secretions on cell surfaces and in body fluids. Mucin O-glycans can be branched, and many sugars or groups of sugars are antigenic. Important modifications of mucin O-glycans include O-acetylation of sialic acid and O-sulfation of galactose and N-acetylglucosamine.

[O-glycan biosynthesis, mucin type core (module M00056, complete in this genome)]
(1) [Protein]-L-serine + UDP-N-acetyl-D-galactosamine => Tn antigen. UDP-N-acetyl-D-galactosamine + [Protein]-L-serine <=> UDP + Tn antigen (R05907, EC 2.4.1.41). Catalysed by polypeptide N-acetylgalactosaminyltransferase: galnt16.L (100101309), galnt11.L (100158361), galnt6.2.L (100381149), galnt2.S (101027298), galntl6.L (108698938), galnt13.L (108701330), galnt5.L (108701334), galnt3.L (108701355), galnt5.S (108702962), galnt3.S (108702976), galnt9.S (108705164), galnt7.S (108706629), galntl6.S (108706630), galnt6.3.L (108707552), galnt17.L (108708343), galnt6.L (108708611), galnt17.S (108709651), galnt6.S (108709878), galnt6.2.S (108709879), galnt10.L (108710839), galnt18.L (108713735), galnt18.S (108715286), galnt2.L (108716128), galnt9.L (108716199), galnt14.L (108716496), galnt14.S (108717677), galnt15.L (108718915), galnt12.L (108719043), galnt1.L (108719065), galnt1.S (398911), galnt7.L (431894), galnt4.L (432105), galnt13.S (444557), galnt11.S (447314).
(2) Tn antigen => Thomsen-Friedenreich antigen. UDP-D-galactose + Tn antigen <=> UDP + Thomsen-Friedenreich antigen (R05908, EC 2.4.1.122). Catalysed by glycoprotein-N-acetylgalactosamine 3-beta-galactosyltransferase: 108707741, 108708597, 108708598, XB5871033.S (108709868), 108709869, c1galt1.L (108718847), c1galt1.S (108719911), 121399661, XB5871033.L (444326); C1GALT1-specific chaperone 1: c1galt1c1.S (108700090), c1galt1c1.L (495031).
(3) Thomsen-Friedenreich antigen => (Gal)1 (GalNAc)1 (GlcNAc)1 (Ser/Thr)1. UDP-N-acetyl-D-glucosamine + Thomsen-Friedenreich antigen <=> UDP + G00025 (R05912, EC 2.4.1.102). Catalysed by beta-1,3-galactosyl-O-glycosyl-glycoprotein beta-1,6-N-acetylglucosaminyltransferase: gcnt1.L (380501), gcnt1.S (495090); N-acetylglucosaminyltransferase 3, mucin type: 108710607, XB990816.S (108712473), gcnt3.S (108712954), gcnt3.L (495681); beta-1,6-N-acetylglucosaminyltransferase 4: gcnt4.S (108707261), gcnt4.L (108717866).
(4) From the product of step 1: Tn antigen => (GalNAc)1 (GlcNAc)1 (Ser/Thr)1. UDP-N-acetyl-D-glucosamine + Tn antigen <=> UDP + G00028 (R05909, EC 2.4.1.147). Catalysed by acetylgalactosaminyl-O-glycosyl-glycoprotein beta-1,3-N-acetylglucosaminyltransferase: 108703688.
(5) (GalNAc)1 (GlcNAc)1 (Ser/Thr)1 => (GalNAc)1 (GlcNAc)2 (Ser/Thr)1. UDP-N-acetyl-D-glucosamine + G00028 <=> UDP + G00029 (R05915, EC 2.4.1.148). Catalysed by N-acetylglucosaminyltransferase 3, mucin type: 108710607, XB990816.S, gcnt3.S, gcnt3.L.
(6) From the product of step 1: Tn antigen => (GalNAc)1 (GlcNAc)1 (Ser/Thr)1. UDP-N-acetyl-D-glucosamine + Tn antigen <=> UDP + G00031 (R05910, EC 2.4.1.102). Catalysed by beta-1,3-galactosyl-O-glycosyl-glycoprotein beta-1,6-N-acetylglucosaminyltransferase: gcnt1.L, gcnt1.S.

[Further reactions]
  Tn antigen => Sialyl-Tn antigen. CMP-N-acetylneuraminate + Tn antigen <=> CMP + Sialyl-Tn antigen (R05911, EC 2.4.3.3). Catalysed by alpha-N-acetylgalactosaminide alpha-2,6-sialyltransferase (sialyltransferase 7A): st6galnac1.L (108701136), 108702827.
  Thomsen-Friedenreich antigen => Sialyl T antigen. CMP-N-acetylneuraminate + Thomsen-Friedenreich antigen <=> CMP + Sialyl T antigen (R05913, EC 2.4.3.4). Catalysed by beta-galactoside alpha-2,3-sialyltransferase (sialyltransferase 4A): st3gal1.S (108695455), st3gal1.L (108719427); beta-galactoside alpha-2,3-sialyltransferase (sialyltransferase 4B): st3gal2.S (108715471), st3gal2.L (414465).
  Sialyl T antigen => (Gal)1 (GalNAc)1 (Neu5Ac)2 (Ser/Thr)1. CMP-N-acetylneuraminate + Sialyl T antigen <=> CMP + G00027 (R05914, EC 2.4.3.3, 2.4.3.7). Catalysed by N-acetylgalactosaminide alpha-2,6-sialyltransferase (sialyltransferase 7C): st6galnac3.L (108714200); N-acetylgalactosaminide alpha-2,6-sialyltransferase (sialyltransferase 7D): st6galnac4.L (108705044); alpha-N-acetylgalactosaminide alpha-2,6-sialyltransferase (sialyltransferase 7A): st6galnac1.L, 108702827; alpha-N-acetylgalactosaminide alpha-2,6-sialyltransferase (sialyltransferase 7B): abo2.L (108700986), st6galnac2.L (108701135), abo2.S (108702706), st6galnac2.S (108702826).
  Thomsen-Friedenreich antigen => (Gal)1 (GalNAc)1 (Neu5Ac)1 (Ser/Thr)1. CMP-N-acetylneuraminate + Thomsen-Friedenreich antigen <=> CMP + G10794 (R12704, EC 2.4.3.3). Catalysed by alpha-N-acetylgalactosaminide alpha-2,6-sialyltransferase (sialyltransferase 7A): st6galnac1.L, 108702827; alpha-N-acetylgalactosaminide alpha-2,6-sialyltransferase (sialyltransferase 7B): abo2.L, st6galnac2.L, abo2.S, st6galnac2.S.
  Thomsen-Friedenreich antigen => (Gal)1 (GalNAc)1 (GlcNAc)1 (Ser/Thr)1. UDP-N-acetyl-D-glucosamine + Thomsen-Friedenreich antigen <=> UDP + G13153 (R12705). Catalysed by beta-1,3-N-acetylglucosaminyltransferase 3: b3gnt3.2.S (108703715), 108711807, b3gnt3.2.L (734264).
  (GalNAc)1 (GlcNAc)1 (Ser/Thr)1 => (Gal)1 (GalNAc)1 (GlcNAc)1 (Ser/Thr)1. UDP-D-galactose + G00031 <=> UDP + G00032 (R07628, EC 2.4.1.-). Catalysed by beta-1,4-galactosyltransferase 5: b4galt5.S (108702589), b4galt5.L (446703).

[Modules complete in this genome]
  O-glycan biosynthesis, mucin type core (M00056)
